Siroheme biosynthesis in Sphingomonas carotinifaciens

Class: Porphyrin-containing compound metabolism. Proteins placed by automatic annotation (unreviewed entries).

Sub-pathway: sirohydrochlorin from precorrin-2
Step 1 of 1: precorrin-2 dehydrogenase (EC 1.3.1.76). Genes: SAMN05216557_10594 (A0A1G7NA74)
  precorrin-2 + NAD(+) = sirohydrochlorin + NADH + 2 H(+) [RHEA:15613]

Not placed at a step:
Other members. Genes: SAMN05216557_101731 (A0A1G7G6T0), SAMN05216557_10377 (A0A1G7KDW3)
